One subsystem of EMBL GEMs Pseudorhizobium pelagicum R1 200B4, a genome-scale metabolic model of Pseudorhizobium pelagicum R1 200B4: 136 reactions and 118 genes.
The model file names no subsystems; reactions are grouped by the subsystem or pathway that their identifiers have in BiGG, VMH, KEGG or MetaCyc, so a group may be only a fragment of its pathway.

- 2-Acyl-sn-glycero-3-phosphoethanolamine (n-C12:0) [periplasm] → 2-Acyl-sn-glycero-3-phosphoethanolamine (n-C12:0) [cytosol]. 2-Acyl-sn-glycero-3-phosphoethanolamine (n-C12:0) transporter via facilitated diffusion (periplasm), no gene assigned.
- 2-Acyl-sn-glycero-3-phosphoethanolamine (n-C14:0) [periplasm] → 2-Acyl-sn-glycero-3-phosphoethanolamine (n-C14:0) [cytosol]. 2-Acyl-sn-glycero-3-phosphoethanolamine (n-C14:0) transporter via facilitated diffusion (periplasm), no gene assigned.
- 2-Acyl-sn-glycero-3-phosphoethanolamine (n-C14:1) [periplasm] → 2-Acyl-sn-glycero-3-phosphoethanolamine (n-C14:1) [cytosol]. 2-Acyl-sn-glycero-3-phosphoethanolamine (n-C14:1) transporter via facilitated diffusion (periplasm), no gene assigned.
- 2-Acyl-sn-glycero-3-phosphoethanolamine (n-C16:1) [periplasm] → 2-Acyl-sn-glycero-3-phosphoethanolamine (n-C16:1) [cytosol]. 2-Acyl-sn-glycero-3-phosphoethanolamine (n-C16:1) transporter via facilitated diffusion (periplasm), no gene assigned.
- 2-Acyl-sn-glycero-3-phosphoethanolamine (n-C18:1) [periplasm] → 2-Acyl-sn-glycero-3-phosphoethanolamine (n-C18:1) [cytosol]. 2-Acyl-sn-glycero-3-phosphoethanolamine (n-C18:1) transporter via facilitated diffusion (periplasm), no gene assigned.
- H+ [periplasm] + 2-Dehydro-D-gluconate [periplasm] → H+ [cytosol] + 2-Dehydro-D-gluconate [cytosol]. 2DHGLCNkt tpp, no gene assigned.
- 3,4-Dihydroxy-trans-cinnamate [periplasm] ⇌ 3,4-Dihydroxy-trans-cinnamate [cytosol]. DHCINM transport via diffusion   periplasm, no gene assigned.
- H+ [periplasm] + 3-Methylbutanoic acid [periplasm] → H+ [cytosol] + 3-Methylbutanoic acid [cytosol]. H+/Isovalerate symport (periplasm), encoded by WP_037162603.1.
- Sodium [periplasm] + 3-Methylbutanoic acid [periplasm] → Sodium [cytosol] + 3-Methylbutanoic acid [cytosol]. Na+/Isovalerate symport (periplasm), encoded by WP_037162603.1.
- H+ [periplasm] + 4-Hydroxyphenylacetate [periplasm] → H+ [cytosol] + 4-Hydroxyphenylacetate [cytosol]. 4 hydroxyphenylacetate transport in via proton symport periplasm, encoded by WP_037167857.1.
- Acetate [periplasm] + H+ [periplasm] ⇌ Acetate [cytosol] + H+ [cytosol]. Acetate reversible transport via proton symport (periplasm), encoded by WP_037162603.1.
- Acetate [periplasm] + Sodium [periplasm] ⇌ Acetate [cytosol] + Sodium [cytosol]. Na+/Acetate symport (periplasm), encoded by WP_037162603.1.
- Adenosine [periplasm] + H+ [periplasm] ⇌ Adenosine [cytosol] + H+ [cytosol]. Adenosine transport in via proton symport (periplasm), no gene assigned.
- ATP [cytosol] + H2O [cytosol] + L-Alanine [periplasm] → ADP [cytosol] + L-Alanine [cytosol] + H+ [cytosol] + Phosphate [cytosol]. L-alanine transport via ABC system (periplasm), encoded by WP_029616851.1 and WP_029616852.1 and WP_029616853.1 and WP_029617957.1 and WP_037162508.1.
- ATP [cytosol] + H2O [cytosol] + D-Alanyl-D-alanine [periplasm] → ADP [cytosol] + D-Alanyl-D-alanine [cytosol] + H+ [cytosol] + Phosphate [cytosol]. D-alanyl-D-alanine (DalaDala) transport via ABC system (periplasm), encoded by (WP_029617579.1 and WP_029617580.1 and WP_029617583.1 and WP_037111076.1 and WP_077067035.1) or (WP_029621131.1 and WP_037162643.1 and WP_037164020.1 and WP_037164173.1 and WP_037164176.1).
- L-Alanine [periplasm] + Sodium [periplasm] → L-Alanine [cytosol] + Sodium [cytosol]. L-alanine transport in via sodium symport (periplasm), encoded by WP_037163494.1.
- L-Arabinose [cytosol] + H+ [periplasm] → H+ [cytosol] + L-Arabinose [periplasm]. L-arabinose transport via proton antiport (periplasm), encoded by WP_037166758.1 or WP_037169765.1.
- Arsenite [cytosol] + Sodium [periplasm] → Sodium [cytosol] + Arsenite [periplasm]. Arsenite transporter via sodium antiport (periplasm), encoded by WP_029620385.1.
- ATP [cytosol] + H2O [cytosol] + L-Aspartate [periplasm] → ADP [cytosol] + L-Aspartate [cytosol] + H+ [cytosol] + Phosphate [cytosol]. L-aspartate transport via ABC system (periplasm) (EC 3.6.3.21), encoded by WP_029618915.1 and WP_029618916.1 and WP_029618918.1 and WP_037163051.1.
- ATP [cytosol] + H2O [cytosol] + Butanesulfonate [periplasm] → ADP [cytosol] + Butanesulfonate [cytosol] + H+ [cytosol] + Phosphate [cytosol]. Butanesulfonate transport via ABC system (periplasm), encoded by WP_037168557.1 and WP_037168560.1 and WP_051776962.1.
- Butyrate (n-C4:0) [periplasm] + H+ [periplasm] ⇌ Butyrate (n-C4:0) [cytosol] + H+ [cytosol]. Butyrate transport via proton symport, reversible (periplasm), encoded by WP_037162603.1.
- Butyrate (n-C4:0) [periplasm] + Sodium [periplasm] → Butyrate (n-C4:0) [cytosol] + Sodium [cytosol]. Butyrate transport via sodium symport (periplasm), encoded by WP_037162603.1.
- H+ [periplasm] + Benzyl alcohol [periplasm] → H+ [cytosol] + Benzyl alcohol [cytosol]. Benzyl alcohol transport in via proton symport (periplasm), no gene assigned.
- ATP [cytosol] + H2O [cytosol] + Calcium [periplasm] → ADP [cytosol] + Calcium [cytosol] + H+ [cytosol] + Phosphate [cytosol]. Calcium transport via ABC system (periplasm) (EC 3.6.3.8), encoded by WP_037168373.1.
- Catechol [periplasm] ⇌ Catechol [cytosol]. Catechol transport via diffusion   periplasm, no gene assigned.
- ATP [cytosol] + H2O [cytosol] + Cys-Gly [periplasm] → ADP [cytosol] + Cys-Gly [cytosol] + H+ [cytosol] + Phosphate [cytosol]. L-Cysteinylglycine (Cys-Gly) transport via ABC system (periplasm), encoded by WP_029617579.1 and WP_029617580.1 and WP_029617583.1 and WP_037111076.1 and WP_077067035.1.
- ATP [cytosol] + H2O [cytosol] + Choline [periplasm] → ADP [cytosol] + Choline [cytosol] + H+ [cytosol] + Phosphate [cytosol]. Choline transport via ABC system (periplasm), encoded by WP_029618173.1 and WP_037163422.1 and WP_037163425.1 and WP_037163427.1.
- CO2 [periplasm] ⇌ CO2 [cytosol]. CO2 transporter via diffusion (periplasm), spontaneous (no gene).
- Coniferol [periplasm] ⇌ Coniferol [cytosol]. Conyferyl alcohol transport via diffusion   periplasm, no gene assigned.
- ATP [cytosol] + H2O [cytosol] + Chromate [periplasm] → ADP [cytosol] + H+ [cytosol] + Phosphate [cytosol] + Chromate [cytosol]. Chromate transport via ABC system (periplasm), encoded by WP_029617963.1 and WP_037163647.1 and WP_037163649.1 and WP_037166506.1.
- ATP [cytosol] + H2O [cytosol] + Cu2+ [periplasm] → ADP [cytosol] + Cu2+ [cytosol] + H+ [cytosol] + Phosphate [cytosol]. Copper transport via ABC system (periplasm) (EC 3.6.3.4), encoded by WP_037168414.1.
- Cytidine [periplasm] + H+ [periplasm] ⇌ Cytidine [cytosol] + H+ [cytosol]. Cytidine transport in via proton symport (periplasm), no gene assigned.
- D-Alanine [periplasm] + H+ [periplasm] → D-Alanine [cytosol] + H+ [cytosol]. D-alanine transport in via proton symport (periplasm), no gene assigned.
- H+ [periplasm] + D Arabinose [cytosol] → H+ [cytosol] + D Arabinose [periplasm]. D-arabinose transport via proton antiport (periplasm), encoded by WP_037162840.1 or WP_037166758.1 or WP_037169765.1.
- H+ [periplasm] + 1-deoxy-D-xylulose [periplasm] → 1-deoxy-D-xylulose [cytosol] + H+ [cytosol]. 1-deoxy-d-xyluose transport, no gene assigned.
- ATP [cytosol] + H2O [cytosol] + Ethanesulfonate [periplasm] → ADP [cytosol] + Ethanesulfonate [cytosol] + H+ [cytosol] + Phosphate [cytosol]. Ethanesulfonate transport via ABC system (periplasm), encoded by WP_037166193.1 and WP_037166900.1 and WP_081858690.1.
- Ethanol [periplasm] ⇌ Ethanol [cytosol]. Ethanol reversible transport via diffusion (periplasm), spontaneous (no gene).
- ATP [cytosol] + CoA [cytosol] + H+ [periplasm] + Isobutyrate [periplasm] → AMP [cytosol] + H+ [cytosol] + Diphosphate [cytosol] + Isobutyryl-CoA [cytosol]. Fatty-acid--CoA ligase (isobutanoate transport via vectoral Co-A coupling), encoded by WP_051776783.1.
- ATP [cytosol] + CoA [cytosol] + Butyrate (n-C4:0) [periplasm] + H+ [periplasm] → AMP [cytosol] + Butanoyl-CoA [cytosol] + H+ [cytosol] + Diphosphate [cytosol]. Fatty-acid--CoA ligase (butanoate transport via vectoral Co-A coupling), encoded by WP_051776783.1.
- ATP [cytosol] + CoA [cytosol] + H+ [periplasm] + 3-Methylbutanoic acid [periplasm] → AMP [cytosol] + H+ [cytosol] + Diphosphate [cytosol] + Isovaleryl-CoA [cytosol]. Fatty-acid--CoA ligase (isovalerate transport via vectoral Co-A coupling), encoded by WP_051776783.1.
- GTP [cytosol] + H2O [cytosol] + Fe2+ [periplasm] → Fe2+ [cytosol] + GDP [cytosol] + H+ [cytosol] + Phosphate [cytosol]. Iron (II) transport via ABC system (GTP) (periplasm), encoded by WP_029618703.1.
- GTP [cytosol] + H2O [cytosol] + Fe3+ [periplasm] → Fe3+ [cytosol] + GDP [cytosol] + H+ [cytosol] + Phosphate [cytosol]. Iron (III) transport via ABC system (GTP) (periplasm), encoded by WP_029618703.1.
- ATP [cytosol] + Enterochelin [cytosol] + H2O [cytosol] → ADP [cytosol] + H+ [cytosol] + Phosphate [cytosol] + Enterochelin [periplasm]. Enterochelin transport2 via ABC system periplasm, encoded by WP_081858588.1.
- ATP [cytosol] + H2O [cytosol] + Sn-Glycero-3-phosphocholine [periplasm] → ADP [cytosol] + Sn-Glycero-3-phosphocholine [cytosol] + H+ [cytosol] + Phosphate [cytosol]. Sn-glycerol-3-phosphocholine transport via ABC system (periplasm), encoded by (WP_029619731.1 and WP_029620331.1 and WP_037167264.1 and WP_037168282.1) or (WP_029619731.1 and WP_029620331.1 and WP_037168280.1 and WP_037168282.1) or (WP_029619731.1 and WP_037167262.1 and WP_037168280.1 and WP_037168282.1) or (WP_029619731.1 and WP_037168280.1 and WP_037168282.1 and WP_051679951.1) or (WP_029620331.1 and WP_037168278.1 and WP_037168280.1 and WP_037168282.1).
- ATP [cytosol] + H2O [cytosol] + Sn-Glycero-3-phosphoethanolamine [periplasm] → ADP [cytosol] + Sn-Glycero-3-phosphoethanolamine [cytosol] + H+ [cytosol] + Phosphate [cytosol]. Sn-glycerol-3-phosphoethanolamine transport via ABC system (periplasm), encoded by (WP_029619731.1 and WP_029620331.1 and WP_037167264.1 and WP_037168282.1) or (WP_029619731.1 and WP_029620331.1 and WP_037168280.1 and WP_037168282.1) or (WP_029619731.1 and WP_037167262.1 and WP_037168280.1 and WP_037168282.1) or (WP_029619731.1 and WP_037168280.1 and WP_037168282.1 and WP_051679951.1) or (WP_029620331.1 and WP_037168278.1 and WP_037168280.1 and WP_037168282.1).
- ATP [cytosol] + H2O [cytosol] + Glycerophosphoglycerol [periplasm] → ADP [cytosol] + Glycerophosphoglycerol [cytosol] + H+ [cytosol] + Phosphate [cytosol]. Sn-glycerol-3-phosphoglycerol transport via ABC system (periplasm), encoded by (WP_029619731.1 and WP_029620331.1 and WP_037167264.1 and WP_037168282.1) or (WP_029619731.1 and WP_029620331.1 and WP_037168280.1 and WP_037168282.1) or (WP_029619731.1 and WP_037167262.1 and WP_037168280.1 and WP_037168282.1) or (WP_029619731.1 and WP_037168280.1 and WP_037168282.1 and WP_051679951.1) or (WP_029620331.1 and WP_037168278.1 and WP_037168280.1 and WP_037168282.1).
- ATP [cytosol] + H2O [cytosol] + Sn-Glycero-3-phospho-1-inositol [periplasm] → ADP [cytosol] + Sn-Glycero-3-phospho-1-inositol [cytosol] + H+ [cytosol] + Phosphate [cytosol]. Sn-glycerol-3-phosphoethanolamine transport via ABC system (periplasm), encoded by (WP_029619731.1 and WP_029620331.1 and WP_037167264.1 and WP_037168282.1) or (WP_029619731.1 and WP_029620331.1 and WP_037168280.1 and WP_037168282.1) or (WP_029619731.1 and WP_037167262.1 and WP_037168280.1 and WP_037168282.1) or (WP_029619731.1 and WP_037168280.1 and WP_037168282.1 and WP_051679951.1) or (WP_029620331.1 and WP_037168278.1 and WP_037168280.1 and WP_037168282.1).
- ATP [cytosol] + H2O [cytosol] + Glycerophosphoserine [periplasm] → ADP [cytosol] + Glycerophosphoserine [cytosol] + H+ [cytosol] + Phosphate [cytosol]. Sn-glycerol-3-phosphoserine transport via ABC system (periplasm), encoded by (WP_029619731.1 and WP_029620331.1 and WP_037167264.1 and WP_037168282.1) or (WP_029619731.1 and WP_029620331.1 and WP_037168280.1 and WP_037168282.1) or (WP_029619731.1 and WP_037167262.1 and WP_037168280.1 and WP_037168282.1) or (WP_029619731.1 and WP_037168280.1 and WP_037168282.1 and WP_051679951.1) or (WP_029620331.1 and WP_037168278.1 and WP_037168280.1 and WP_037168282.1).
- ATP [cytosol] + H2O [cytosol] + D-Galactose [periplasm] → ADP [cytosol] + D-Galactose [cytosol] + H+ [cytosol] + Phosphate [cytosol]. D-galactose transport via ABC system (periplasm) (EC 3.6.3.17), encoded by (WP_029617855.1 and WP_029618772.1 and WP_037167118.1 and WP_081858543.1) or (WP_029618772.1 and WP_037167117.1 and WP_037167118.1 and WP_081858543.1).
- ATP [cytosol] + H2O [cytosol] + D-Glucose [periplasm] → ADP [cytosol] + D-Glucose [cytosol] + H+ [cytosol] + Phosphate [cytosol]. D-glucose transport via ABC system (periplasm) (EC 3.6.3.17), encoded by WP_029617921.1 and WP_029617922.1 and WP_037163715.1 and WP_037163718.1.
- D-Gluconate [periplasm] + H+ [periplasm] ⇌ D-Gluconate [cytosol] + H+ [cytosol]. D-gluconate transport via proton symport, reversible (periplasm), no gene assigned.
- ATP [cytosol] + H2O [cytosol] + L-Glutamate [periplasm] → ADP [cytosol] + L-Glutamate [cytosol] + H+ [cytosol] + Phosphate [cytosol]. L-glutamate transport via ABC system (periplasm) (EC 3.6.3.21), encoded by WP_029618915.1 and WP_029618916.1 and WP_029618918.1 and WP_037163051.1.
- ATP [cytosol] + H2O [cytosol] + Glycine betaine [periplasm] → ADP [cytosol] + Glycine betaine [cytosol] + H+ [cytosol] + Phosphate [cytosol]. Glycine betaine transport via ABC system (periplasm), encoded by (WP_037161951.1 and WP_037161953.1 and WP_037162261.1) or (WP_029618173.1 and WP_037163422.1 and WP_037163425.1 and WP_037163427.1).
- ATP [cytosol] + H2O [cytosol] + Glycerol 2-phosphate [periplasm] → ADP [cytosol] + Glycerol 2-phosphate [cytosol] + H+ [cytosol] + Phosphate [cytosol]. Sn-Glycerol 2-phosphate transport via ABC system (periplasm), encoded by (WP_029619731.1 and WP_029620331.1 and WP_037168280.1 and WP_037168282.1) or (WP_029619731.1 and WP_037167262.1 and WP_037168280.1 and WP_037168282.1) or (WP_029620331.1 and WP_037168278.1 and WP_037168280.1 and WP_037168282.1).
- ATP [cytosol] + H2O [cytosol] + Glycerol 3-phosphate [periplasm] → ADP [cytosol] + Glycerol 3-phosphate [cytosol] + H+ [cytosol] + Phosphate [cytosol]. Sn-Glycerol 3-phosphate transport via ABC system (periplasm) (EC 3.6.3.20), encoded by (WP_029619731.1 and WP_029620331.1 and WP_037167264.1 and WP_037168282.1) or (WP_029619731.1 and WP_029620331.1 and WP_037168280.1 and WP_037168282.1) or (WP_029619731.1 and WP_037167262.1 and WP_037168280.1 and WP_037168282.1) or (WP_029619731.1 and WP_037168280.1 and WP_037168282.1 and WP_051679951.1) or (WP_029620331.1 and WP_037168278.1 and WP_037168280.1 and WP_037168282.1).
- Glycerol [cytosol] ⇌ Glycerol [periplasm]. Glycerol transport via channel (periplasm), spontaneous (no gene).
- Glycine [periplasm] + Sodium [periplasm] → Glycine [cytosol] + Sodium [cytosol]. Glycine transport in via sodium symport (periplasm), encoded by WP_037163494.1.
- ATP [cytosol] + H2O [cytosol] + Reduced glutathione [periplasm] → ADP [cytosol] + Reduced glutathione [cytosol] + H+ [cytosol] + Phosphate [cytosol]. Reduced glutathione via ABC system (periplasm), encoded by WP_029619114.1 and WP_037162638.1 and WP_037163918.1 and WP_037168698.1.
- H2O [periplasm] ⇌ H2O [cytosol]. H2O transport via diffusion (periplasm), spontaneous (no gene).
- H+ [periplasm] + Hexanoate (n-C6:0) [periplasm] ⇌ H+ [cytosol] + Hexanoate (n-C6:0) [cytosol]. Hexanoate transport via proton symport, reversible (periplasm), no gene assigned.
- ATP [cytosol] + H2O [cytosol] + L-Histidine [periplasm] → ADP [cytosol] + H+ [cytosol] + L-Histidine [cytosol] + Phosphate [cytosol]. L-histidine transport via ABC system (periplasm) (EC 3.6.3.21), encoded by (WP_037168488.1 and WP_037170078.1) or (WP_029618915.1 and WP_029618916.1 and WP_029618918.1 and WP_037163051.1).
- ATP [cytosol] + H2O [cytosol] + Potassium [periplasm] → ADP [cytosol] + Potassium [cytosol] + Phosphate [cytosol] + H+ [periplasm]. H+/K+ gastric/non-gastric P-ATPase and ABC ATPase (periplasm) (EC 3.6.3.12), encoded by WP_037161376.1 and WP_037161379.1 and WP_037161384.1.
- ATP [cytosol] + H2O [cytosol] + L-Isoleucine [periplasm] → ADP [cytosol] + H+ [cytosol] + L-Isoleucine [cytosol] + Phosphate [cytosol]. L-isoleucine transport via ABC system (periplasm), encoded by (WP_029618915.1 and WP_029618916.1 and WP_029618918.1 and WP_037163051.1) or (WP_029616851.1 and WP_029616852.1 and WP_029616853.1 and WP_029616854.1 and WP_037162508.1) or (WP_029616851.1 and WP_029616852.1 and WP_029616853.1 and WP_029617957.1 and WP_037162508.1).
- ATP [cytosol] + H2O [cytosol] + Isethionic acid [periplasm] → ADP [cytosol] + H+ [cytosol] + Isethionic acid [cytosol] + Phosphate [cytosol]. Isethionate transport via ABC system (periplasm), encoded by (WP_037166193.1 and WP_037166900.1 and WP_081858690.1) or (WP_037168557.1 and WP_037168560.1 and WP_051776962.1).
- ATP [cytosol] + H2O [cytosol] + KDO(2)-lipid IV(A) [cytosol] → ADP [cytosol] + H+ [cytosol] + Phosphate [cytosol] + KDO(2)-lipid IV(A) [periplasm]. KDO(2)-lipid IV A transport via ABC system (periplasm), encoded by WP_037167775.1.
- Lactose [cytosol] + H+ [periplasm] → H+ [cytosol] + Lactose [periplasm]. Lactose transport via proton aniport (periplasm), encoded by WP_037166758.1 or WP_037169765.1.
- ATP [cytosol] + H2O [cytosol] + L-Leucine [periplasm] → ADP [cytosol] + H+ [cytosol] + L-Leucine [cytosol] + Phosphate [cytosol]. L-leucine transport via ABC system (periplasm), encoded by (WP_029616851.1 and WP_029616852.1 and WP_029616853.1 and WP_037164119.1) or (WP_029618915.1 and WP_029618916.1 and WP_029618918.1 and WP_037163051.1) or (WP_029616851.1 and WP_029616852.1 and WP_029616853.1 and WP_029616854.1 and WP_037162508.1) or (WP_029616851.1 and WP_029616852.1 and WP_029616853.1 and WP_029617957.1 and WP_037162508.1).
- Methanol [periplasm] ⇌ Methanol [cytosol]. Methanol reversible transport via diffusion (periplasm), spontaneous (no gene).
- ATP [cytosol] + H2O [cytosol] + L-Methionine [periplasm] → ADP [cytosol] + H+ [cytosol] + L-Methionine [cytosol] + Phosphate [cytosol]. L-methionine transport via ABC system (periplasm), encoded by (WP_037165760.1 and WP_037165921.1) or (WP_037165758.1 and WP_037165760.1 and WP_037165921.1) or (WP_029618915.1 and WP_029618916.1 and WP_029618918.1 and WP_037163051.1).
- ATP [cytosol] + H2O [cytosol] + Methanesulfonate [periplasm] → ADP [cytosol] + H+ [cytosol] + Methanesulfonate [cytosol] + Phosphate [cytosol]. Methanesulfonate transport via ABC system (periplasm), encoded by WP_037166193.1 and WP_037166900.1 and WP_081858690.1.
- Formate [cytosol] + Oxalate [periplasm] ⇌ Oxalate [cytosol] + Formate [periplasm]. Oxalate:Formate antiporter (periplasm), encoded by WP_037167163.1.
- ATP [cytosol] + H2O [cytosol] + 1,2-didodecanoyl-sn-glycerol 3-phosphate [cytosol] → ADP [cytosol] + H+ [cytosol] + Phosphate [cytosol] + 1,2-didodecanoyl-sn-glycerol 3-phosphate [periplasm]. Phosphatidate transport via ABC system (n-C12:0, periplasm), encoded by WP_037167775.1.
- ATP [cytosol] + H2O [cytosol] + 1,2-ditetradecanoyl-sn-glycerol 3-phosphate [cytosol] → ADP [cytosol] + H+ [cytosol] + Phosphate [cytosol] + 1,2-ditetradecanoyl-sn-glycerol 3-phosphate [periplasm]. Phosphatidate transport via ABC system (n-C14:0, periplasm), encoded by WP_037167775.1.
- ATP [cytosol] + H2O [cytosol] + 1,2-ditetradec-7-enoyl-sn-glycerol 3-phosphate [cytosol] → ADP [cytosol] + H+ [cytosol] + Phosphate [cytosol] + 1,2-ditetradec-7-enoyl-sn-glycerol 3-phosphate [periplasm]. Phosphatidate transport via ABC system (n-C14:1, periplasm), encoded by WP_037167775.1.
- ATP [cytosol] + H2O [cytosol] + 1,2-dihexadecanoyl-sn-glycerol 3-phosphate [cytosol] → ADP [cytosol] + H+ [cytosol] + Phosphate [cytosol] + 1,2-dihexadecanoyl-sn-glycerol 3-phosphate [periplasm]. Phosphatidate transport via ABC system (n-C16:0, periplasm), encoded by WP_037167775.1.
- ATP [cytosol] + H2O [cytosol] + 1,2-dihexadec-9-enoyl-sn-glycerol 3-phosphate [cytosol] → ADP [cytosol] + H+ [cytosol] + Phosphate [cytosol] + 1,2-dihexadec-9-enoyl-sn-glycerol 3-phosphate [periplasm]. Phosphatidate transport via ABC system (n-C16:1, periplasm), encoded by WP_037167775.1.
- ATP [cytosol] + H2O [cytosol] + 1,2-dioctadecanoyl-sn-glycerol 3-phosphate [cytosol] → ADP [cytosol] + H+ [cytosol] + Phosphate [cytosol] + 1,2-dioctadecanoyl-sn-glycerol 3-phosphate [periplasm]. Phosphatidate transport via ABC system (n-C18:0, periplasm), encoded by WP_037167775.1.
- ATP [cytosol] + H2O [cytosol] + 1,2-dioctadec-11-enoyl-sn-glycerol 3-phosphate [cytosol] → ADP [cytosol] + H+ [cytosol] + Phosphate [cytosol] + 1,2-dioctadec-11-enoyl-sn-glycerol 3-phosphate [periplasm]. Phosphatidate transport via ABC system (n-C18:1, periplasm), encoded by WP_037167775.1.
- ATP [cytosol] + H2O [cytosol] + Phosphatidylethanolamine (didodecanoyl, n-C12:0) [cytosol] → ADP [cytosol] + H+ [cytosol] + Phosphate [cytosol] + Phosphatidylethanolamine (didodecanoyl, n-C12:0) [periplasm]. Phosphatidylethanolamine transport via ABC system (n-C12:0, periplasm), encoded by WP_037164485.1 or WP_037167775.1.
- ATP [cytosol] + H2O [cytosol] + Phosphatidylethanolamine (ditetradecanoyl, n-C14:0) [cytosol] → ADP [cytosol] + H+ [cytosol] + Phosphate [cytosol] + Phosphatidylethanolamine (ditetradecanoyl, n-C14:0) [periplasm]. Phosphatidylethanolamine transport via ABC system (n-C14:0, periplasm), encoded by WP_037167775.1.
- ATP [cytosol] + H2O [cytosol] + Phosphatidylethanolamine (ditetradec-7-enoyl, n-C14:1) [cytosol] → ADP [cytosol] + H+ [cytosol] + Phosphate [cytosol] + Phosphatidylethanolamine (ditetradec-7-enoyl, n-C14:1) [periplasm]. Phosphatidylethanolamine transport via ABC system (n-C14:1, periplasm), encoded by WP_037167775.1.
- ATP [cytosol] + H2O [cytosol] + Phosphatidylethanolamine (dihexadecanoyl, n-C16:0) [cytosol] → ADP [cytosol] + H+ [cytosol] + Phosphate [cytosol] + Phosphatidylethanolamine (dihexadecanoyl, n-C16:0) [periplasm]. Phosphatidylethanolamine transport via ABC system (n-C16:0, periplasm), encoded by WP_037164485.1 or WP_037167775.1.
- ATP [cytosol] + H2O [cytosol] + Phosphatidylethanolamine (dihexadec-9enoyl, n-C16:1) [cytosol] → ADP [cytosol] + H+ [cytosol] + Phosphate [cytosol] + Phosphatidylethanolamine (dihexadec-9enoyl, n-C16:1) [periplasm]. Phosphatidylethanolamine transport via ABC system (n-C16:1, periplasm), encoded by WP_037164485.1 or WP_037167775.1.
- ATP [cytosol] + H2O [cytosol] + Phosphatidylethanolamine (dioctadecanoyl, n-C18:0) [cytosol] → ADP [cytosol] + H+ [cytosol] + Phosphate [cytosol] + Phosphatidylethanolamine (dioctadecanoyl, n-C18:0) [periplasm]. Phosphatidylethanolamine transport via ABC system (n-C18:0, periplasm), encoded by WP_037164485.1 or WP_037167775.1.
- ATP [cytosol] + H2O [cytosol] + Phosphatidylethanolamine (dioctadec-11-enoyl, n-C18:1) [cytosol] → ADP [cytosol] + H+ [cytosol] + Phosphate [cytosol] + Phosphatidylethanolamine (dioctadec-11-enoyl, n-C18:1) [periplasm]. Phosphatidylethanolamine transport via ABC system (n-C18:1, periplasm), encoded by WP_037164485.1 or WP_037167775.1.
- ATP [cytosol] + H2O [cytosol] + Phosphatidylglycerol (didodecanoyl, n-C12:0) [cytosol] → ADP [cytosol] + H+ [cytosol] + Phosphate [cytosol] + Phosphatidylglycerol (didodecanoyl, n-C12:0) [periplasm]. Phosphatidylglycerol transport via ABC system (n-C12:0, periplasm), encoded by WP_037167775.1.
- ATP [cytosol] + H2O [cytosol] + Phosphatidylglycerol (ditetradecanoyl, n-C14:0) [cytosol] → ADP [cytosol] + H+ [cytosol] + Phosphate [cytosol] + Phosphatidylglycerol (ditetradecanoyl, n-C14:0) [periplasm]. Phosphatidylglycerol transport via ABC system (n-C14:0, periplasm), encoded by WP_037167775.1.
- ATP [cytosol] + H2O [cytosol] + Phosphatidylglycerol (ditetradec-7-enoyl, n-C14:1) [cytosol] → ADP [cytosol] + H+ [cytosol] + Phosphate [cytosol] + Phosphatidylglycerol (ditetradec-7-enoyl, n-C14:1) [periplasm]. Phosphatidylglycerol transport via ABC system (n-C14:1, periplasm), encoded by WP_037167775.1.
- ATP [cytosol] + H2O [cytosol] + Phosphatidylglycerol (dihexadecanoyl, n-C16:0) [cytosol] → ADP [cytosol] + H+ [cytosol] + Phosphate [cytosol] + Phosphatidylglycerol (dihexadecanoyl, n-C16:0) [periplasm]. Phosphatidylglycerol transport via ABC system (n-C16:0, periplasm), encoded by WP_037167775.1.
- ATP [cytosol] + H2O [cytosol] + Phosphatidylglycerol (dihexadec-9-enoyl, n-C16:1) [cytosol] → ADP [cytosol] + H+ [cytosol] + Phosphate [cytosol] + Phosphatidylglycerol (dihexadec-9-enoyl, n-C16:1) [periplasm]. Phosphatidylglycerol transport via ABC system (n-C16:1, periplasm), encoded by WP_037167775.1.
- ATP [cytosol] + H2O [cytosol] + Phosphatidylglycerol (dioctadecanoyl, n-C18:0) [cytosol] → ADP [cytosol] + H+ [cytosol] + Phosphate [cytosol] + Phosphatidylglycerol (dioctadecanoyl, n-C18:0) [periplasm]. Phosphatidylglycerol transport via ABC system (n-C18:0, periplasm), encoded by WP_037167775.1.
- ATP [cytosol] + H2O [cytosol] + Phosphatidylglycerol (dioctadec-11-enoyl, n-C18:1) [cytosol] → ADP [cytosol] + H+ [cytosol] + Phosphate [cytosol] + Phosphatidylglycerol (dioctadec-11-enoyl, n-C18:1) [periplasm]. Phosphatidylglycerol transport via ABC system (n-C18:1, periplasm), encoded by WP_037167775.1.
- ATP [cytosol] + H2O [cytosol] + Phosphatidylglycerophosphate (didodecanoyl, n-C12:0) [cytosol] → ADP [cytosol] + H+ [cytosol] + Phosphate [cytosol] + Phosphatidylglycerophosphate (didodecanoyl, n-C12:0) [periplasm]. Phosphatidylglycerophosphate transport via ABC system (n-C12:0, periplasm), encoded by WP_037164485.1 or WP_037167775.1.
- ATP [cytosol] + H2O [cytosol] + Phosphatidylglycerophosphate (ditetradecanoyl, n-C14:0) [cytosol] → ADP [cytosol] + H+ [cytosol] + Phosphate [cytosol] + Phosphatidylglycerophosphate (ditetradecanoyl, n-C14:0) [periplasm]. Phosphatidylglycerophosphate transport via ABC system (n-C14:0, periplasm), encoded by WP_037167775.1.
- ATP [cytosol] + H2O [cytosol] + Phosphatidylglycerophosphate (ditetradec-7-enoyl, n-C14:1) [cytosol] → ADP [cytosol] + H+ [cytosol] + Phosphate [cytosol] + Phosphatidylglycerophosphate (ditetradec-7-enoyl, n-C14:1) [periplasm]. Phosphatidylglycerophosphate transport via ABC system (n-C14:1, periplasm), encoded by WP_037167775.1.
- ATP [cytosol] + H2O [cytosol] + Phosphatidylglycerophosphate (dihexadecanoyl, n-C16:0) [cytosol] → ADP [cytosol] + H+ [cytosol] + Phosphate [cytosol] + Phosphatidylglycerophosphate (dihexadecanoyl, n-C16:0) [periplasm]. Phosphatidylglycerophosphate transport via ABC system (n-C16:0, periplasm), encoded by WP_037164485.1 or WP_037167775.1.
- ATP [cytosol] + H2O [cytosol] + Phosphatidylglycerophosphate (dihexadec-9-enoyl, n-C16:1) [cytosol] → ADP [cytosol] + H+ [cytosol] + Phosphate [cytosol] + Phosphatidylglycerophosphate (dihexadec-9-enoyl, n-C16:1) [periplasm]. Phosphatidylglycerophosphate transport via ABC system (n-C16:1, periplasm), encoded by WP_037164485.1 or WP_037167775.1.
- ATP [cytosol] + H2O [cytosol] + Phosphatidylglycerophosphate (dioctadecanoyl, n-C18:0) [cytosol] → ADP [cytosol] + H+ [cytosol] + Phosphate [cytosol] + Phosphatidylglycerophosphate (dioctadecanoyl, n-C18:0) [periplasm]. Phosphatidylglycerophosphate transport via ABC system (n-C18:0, periplasm), encoded by WP_037164485.1 or WP_037167775.1.
- ATP [cytosol] + H2O [cytosol] + Phosphatidylglycerophosphate (dioctadec-11-enoyl, n-C18:1) [cytosol] → ADP [cytosol] + H+ [cytosol] + Phosphate [cytosol] + Phosphatidylglycerophosphate (dioctadec-11-enoyl, n-C18:1) [periplasm]. Phosphatidylglycerophosphate transport via ABC system (n-C18:1, periplasm), encoded by WP_037164485.1 or WP_037167775.1.
- H2O [cytosol] + Diphosphate [cytosol] → 2 Phosphate [cytosol] + H+ [periplasm]. Inorganic diphosphatase (one proton translocation) (periplasm) (EC 3.6.1.1), encoded by WP_037165352.1.
- H+ [periplasm] + Propionate (n-C3:0) [periplasm] → H+ [cytosol] + Propionate (n-C3:0) [cytosol]. H+/Propionate symporter (periplasm), encoded by WP_037162603.1.
- Sodium [periplasm] + Propionate (n-C3:0) [periplasm] → Sodium [cytosol] + Propionate (n-C3:0) [cytosol]. Na+/Propionate symporter (periplasm), encoded by WP_037162603.1.
- H+ [periplasm] + Phenylpropanoate [periplasm] ⇌ H+ [cytosol] + Phenylpropanoate [cytosol]. 3-phenylpropionate transport via proton symport, reversible (periplasm), encoded by WP_037166128.1.
- ATP [cytosol] + H2O [cytosol] + L-Proline [periplasm] → ADP [cytosol] + H+ [cytosol] + Phosphate [cytosol] + L-Proline [cytosol]. L-proline transport via ABC system (periplasm), encoded by (WP_037161951.1 and WP_037161953.1 and WP_037162261.1) or (WP_029618915.1 and WP_029618916.1 and WP_029618918.1 and WP_037163051.1).
- ATP [cytosol] + H2O [cytosol] + L-Prolinylglycine [periplasm] → ADP [cytosol] + H+ [cytosol] + Phosphate [cytosol] + L-Prolinylglycine [cytosol]. L-Prolinylglycine (Pro-Gly) transport via ABC system (periplasm), encoded by WP_029617579.1 and WP_029617580.1 and WP_029617583.1 and WP_037111076.1 and WP_077067035.1.
- ATP [cytosol] + H2O [cytosol] + Putrescine [periplasm] → ADP [cytosol] + H+ [cytosol] + Phosphate [cytosol] + Putrescine [cytosol]. Putrescine transport via ABC system (periplasm) (EC 3.6.3.31), encoded by WP_037163772.1 or (WP_029617303.1 and WP_029617304.1 and WP_029619294.1 and WP_037161673.1) or (WP_029617303.1 and WP_029617304.1 and WP_037161461.1 and WP_037161673.1) or (WP_037164281.1 and WP_037164284.1 and WP_051776985.1 and WP_081858450.1).
- H+ [periplasm] + Pyruvate [periplasm] ⇌ H+ [cytosol] + Pyruvate [cytosol]. Pyruvate reversible transport via proton symport (periplasm), encoded by WP_037162603.1.
- Sodium [periplasm] + Pyruvate [periplasm] → Sodium [cytosol] + Pyruvate [cytosol]. Pyruvate transport via sodium symport, encoded by WP_037162603.1.
- ATP [cytosol] + H2O [cytosol] + D-Ribose [periplasm] → ADP [cytosol] + H+ [cytosol] + Phosphate [cytosol] + D-Ribose [cytosol]. D-ribose transport via ABC system (periplasm) (EC 3.6.3.17), encoded by WP_037168941.1 or (WP_029618772.1 and WP_037167117.1 and WP_037167118.1) or (WP_029617855.1 and WP_029618772.1 and WP_037167118.1 and WP_081858543.1) or (WP_029618772.1 and WP_037167117.1 and WP_037167118.1 and WP_081858543.1).
- ATP [cytosol] + H2O [cytosol] + Salmochelin-S4 [cytosol] → ADP [cytosol] + H+ [cytosol] + Phosphate [cytosol] + Salmochelin-S4 [periplasm]. Salmochelin S4 transport via ABC system periplasm, encoded by WP_081858588.1.
- ATP [cytosol] + H2O [cytosol] + Sulfite [periplasm] → ADP [cytosol] + H+ [cytosol] + Phosphate [cytosol] + Sulfite [cytosol]. Sulfite transport via ABC system (periplasm), encoded by WP_029617963.1 and WP_037163647.1 and WP_037163649.1 and WP_037166506.1.
- ATP [cytosol] + H2O [cytosol] + Sulfoacetate [periplasm] → ADP [cytosol] + H+ [cytosol] + Phosphate [cytosol] + Sulfoacetate [cytosol]. Sulfoacetate transport via ABC system (periplasm), no gene assigned.
- Trans 4 Hydroxycinnamate [periplasm] ⇌ Trans 4 Hydroxycinnamate [cytosol]. T4HCINNM transport via diffusion  periplasm, no gene assigned.
- ATP [cytosol] + H2O [cytosol] + Taurine [periplasm] → ADP [cytosol] + H+ [cytosol] + Phosphate [cytosol] + Taurine [cytosol]. Taurine transport via ABC system (periplasm) (EC 3.6.3.36), encoded by (WP_037166193.1 and WP_037166900.1 and WP_081858690.1) or (WP_037168557.1 and WP_037168560.1 and WP_051776962.1).
- H+ [periplasm] + L-Tyrosine [periplasm] ⇌ H+ [cytosol] + L-Tyrosine [cytosol]. L-tyrosine reversible transport via proton symport (periplasm), encoded by WP_029617396.1.
- Urea [periplasm] ⇌ Urea [cytosol]. Urea transport via facilitate diffusion (periplasm), no gene assigned.
- ATP [cytosol] + H2O [cytosol] + L-Valine [periplasm] → ADP [cytosol] + H+ [cytosol] + Phosphate [cytosol] + L-Valine [cytosol]. L-valine transport via ABC system (periplasm), encoded by (WP_029618915.1 and WP_029618916.1 and WP_029618918.1 and WP_037163051.1) or (WP_029616851.1 and WP_029616852.1 and WP_029616853.1 and WP_029616854.1 and WP_037162508.1) or (WP_029616851.1 and WP_029616852.1 and WP_029616853.1 and WP_029617957.1 and WP_037162508.1).
- H+ [periplasm] + Vanillate [periplasm] ⇌ H+ [cytosol] + Vanillate [cytosol]. Vanillateproton symport transport, encoded by WP_037162014.1.
- ATP [cytosol] + H2O [cytosol] + D-Xylose [periplasm] → ADP [cytosol] + H+ [cytosol] + Phosphate [cytosol] + D-Xylose [cytosol]. D-xylose transport via ABC system (periplasm), encoded by WP_029616913.1 and WP_037111676.1 and WP_037167111.1.
- ATP [cytosol] + H2O [cytosol] + L-Arginine [periplasm] → ADP [cytosol] + L-Arginine [cytosol] + H+ [cytosol] + Phosphate [cytosol]. L-arginine transport via ABC system (periplasm) (EC 3.6.3.21), encoded by (WP_037168488.1 and WP_037170078.1) or (WP_029618915.1 and WP_029618916.1 and WP_029618918.1 and WP_037163051.1).
- Ornithine [cytosol] + L-Arginine [periplasm] ⇌ L-Arginine [cytosol] + Ornithine [periplasm]. Arginine/ornithine antiporter (periplasm), encoded by WP_051776860.1.
- L-Arginine [cytosol] + H+ [periplasm] → H+ [cytosol] + L-Arginine [periplasm]. L-arginine transport out via proton antiport (cytoplasm to periplasm), encoded by WP_037167470.1.
- H+ [periplasm] + Arsenate [periplasm] ⇌ Arsenate [cytosol] + H+ [cytosol]. Arsenate reversible transport via symport (periplasm), no gene assigned.
- Arsenate [cytosol] + Sodium [periplasm] → Sodium [cytosol] + Arsenate [periplasm]. Arsenate transporter via sodium antiport (periplasm), encoded by WP_029620385.1.
- ATP [cytosol] + H2O [cytosol] + L-Cysteine [periplasm] → ADP [cytosol] + L-Cysteine [cytosol] + H+ [cytosol] + Phosphate [cytosol]. L-cysteine uptake via ABC system (periplasm) (EC 3.6.3.21), encoded by WP_037165853.1 and WP_037167202.1 and WP_037170086.1.
- L-Cysteine [cytosol] → L-Cysteine [periplasm]. L-cysteine export via facilitated transport, encoded by WP_037162996.1 or WP_037164413.1 or WP_037167064.1.
- H+ [cytosol] + Indole [cytosol] → H+ [periplasm] + Indole [periplasm]. Indole transport via proton symport, irreversible (periplasm), encoded by WP_029621281.1 or (WP_029621280.1 and WP_029621281.1) or (WP_029621280.1 and WP_037161370.1).
- H+ [periplasm] + Indole [periplasm] ⇌ H+ [cytosol] + Indole [cytosol]. Indole transport via proton symport, reversible (periplasm), no gene assigned.
- ATP [cytosol] + H2O [cytosol] + L-Lysine [periplasm] → ADP [cytosol] + H+ [cytosol] + L-Lysine [cytosol] + Phosphate [cytosol]. L-lysine transport via ABC system (periplasm) (EC 3.6.3.21), encoded by (WP_037168488.1 and WP_037170078.1) or (WP_029618336.1 and WP_037161428.1 and WP_037166166.1 and WP_037170088.1).
- L-Lysine [cytosol] + H+ [periplasm] → H+ [cytosol] + L-Lysine [periplasm]. L-lysine transport out via proton antiport (cytoplasm to periplasm), encoded by WP_037164774.1 or WP_037167470.1.
- H+ [periplasm] + Melibiose [periplasm] → H+ [cytosol] + Melibiose [cytosol]. Melibiose transport in via symport (periplasm), no gene assigned.
- Melibiose [cytosol] + H+ [periplasm] → H+ [cytosol] + Melibiose [periplasm]. Melibiose transport in via antiport (periplasm), encoded by WP_037166758.1 or WP_037169765.1.
- ATP [cytosol] + H2O [cytosol] + Spermidine [periplasm] → ADP [cytosol] + H+ [cytosol] + Phosphate [cytosol] + Spermidine [cytosol]. Spermidine transport via ABC system (periplasm) (EC 3.6.3.31), encoded by WP_037164281.1 and WP_037164284.1 and WP_051776985.1 and WP_081858450.1.
- Spermidine [cytosol] + H+ [periplasm] → H+ [cytosol] + Spermidine [periplasm]. Spermidine transport out via proton antiport (periplasm), encoded by WP_029619597.1.
- ATP [cytosol] + H2O [cytosol] + L-Threonine [periplasm] → ADP [cytosol] + H+ [cytosol] + Phosphate [cytosol] + L-Threonine [cytosol]. L-threonine transport via ABC system (periplasm), encoded by (WP_029616851.1 and WP_029616852.1 and WP_029616853.1 and WP_029616854.1 and WP_037162508.1) or (WP_029616851.1 and WP_029616852.1 and WP_029616853.1 and WP_029617957.1 and WP_037162508.1).
- L-Threonine [cytosol] + H+ [periplasm] → H+ [cytosol] + L-Threonine [periplasm]. L-threonine efflux transport via proton antiport (periplasm), encoded by WP_029617564.1.

Subsystem: Transport, Inner Membrane